KCNJ12: predicted functional interactions
Reactome functional interaction network. Organism: Homo sapiens.

KCNJ12 has a predicted functional interaction (classifier score) with KCNJ10 (0.94), KCNJ13 (0.89), KCNJ16 (0.88), KCNJ3 (0.88), KCNJ4 (0.90), KCNJ5 (0.93).